Organism: Legionella erythra. Proteins placed by automatic annotation (unreviewed entries).

Sub-pathway: pyridoxine 5'-phosphate from D-erythrose 4-phosphate
Step 3 of 5: phosphoserine transaminase (EC 2.6.1.52). Genes: serC (Lery_1789, A0A0W0TLW9)
  O-phospho-L-serine + 2-oxoglutarate = 3-phosphooxypyruvate + L-glutamate [RHEA:14329]
  4-(phosphooxy)-L-threonine + 2-oxoglutarate = (R)-3-hydroxy-2-oxo-4-phosphooxybutanoate + L-glutamate [RHEA:16573]
Step 4 of 5: 4-hydroxythreonine-4-phosphate dehydrogenase (EC 1.1.1.262). Genes: pdxA (Lery_0262, A0A0W0TUH5)
  4-(phosphooxy)-L-threonine + NAD(+) = 3-amino-2-oxopropyl phosphate + CO2 + NADH [RHEA:32275]
Step 5 of 5: pyridoxine 5'-phosphate synthase (EC 2.6.99.2). Genes: pdxJ (Lery_2259, A0A0W0TEQ1)
  3-amino-2-oxopropyl phosphate + 1-deoxy-D-xylulose 5-phosphate = pyridoxine 5'-phosphate + phosphate + 2 H2O + H(+) [RHEA:15265]

Pathway: pyridoxine 5'-phosphate biosynthesis (cofactor biosynthesis) in Legionella erythra.
